Protein biosynthesis > aminoacyl-tRNA synthetase activities > phenylalanine-tRNA ligase heterodimer > subunit beta
Ananas comosus, MapMan bin assignment (PLAZA 5.0)

Identifier: 17.2.16.2
Parent bin: Protein biosynthesis > aminoacyl-tRNA synthetase activities > phenylalanine-tRNA ligase heterodimer

Genes assigned to this bin (1):
- Aco020893
